N(7)-methylguanine-tRNA biosynthesis in Thalassotalea piscium

Class: tRNA modification. Proteins placed by automatic annotation (unreviewed entries).

Member: tRNA (guanine(46)-N(7))-methyltransferase (EC 2.1.1.33). Genes: trmB (HNQ55_003457, A0A7X0NK52)
  guanosine(46) in tRNA + S-adenosyl-L-methionine = N(7)-methylguanosine(46) in tRNA + S-adenosyl-L-homocysteine [RHEA:42708]
